# Ctdsp2
Organism: Mus musculus (translated from human by orthology)
Modification: phosphorylation
Protein name: Carboxy-terminal domain RNA polymerase II polypeptide A small phosphatase 2

Substrates and sites (the sources may list a subunit or partner of the modifying enzyme):
- Smad1: Ser187 [NCI-PID, SIGNOR; PMID 17085434]; Ser195 [NCI-PID, SIGNOR; PMID 17085434]; Ser206 [NCI-PID, SIGNOR; PMID 17085434]; Ser214 [NCI-PID, SIGNOR; PMID 17085434]
- Smad2: Thr220 [NCI-PID, SIGNOR; PMID 17035229]; Ser245 [NCI-PID, SIGNOR; PMID 17035229]; Ser250 [NCI-PID, SIGNOR; PMID 17035229]; Ser255 [NCI-PID, SIGNOR; PMID 17035229]
- Smad3: Ser204 [NCI-PID, SIGNOR; PMID 17035229]; Ser208 [NCI-PID, SIGNOR; PMID 17035229]; Ser213 [NCI-PID, SIGNOR; PMID 17035229]